Glutathione metabolism in Chromohalobacter marismortui

Class: Sulfur metabolism. Proteins placed by automatic annotation (unreviewed entries).

Member: glutathione gamma-glutamate hydrolase (EC 3.4.19.13); gamma-glutamyltransferase (EC 2.3.2.2). Genes: C8E00_103528 (A0A4R7NQC6)
  glutathione + H2O = L-cysteinylglycine + L-glutamate [RHEA:28807]
  an N-terminal (5-L-glutamyl)-[peptide] + an alpha-amino acid = 5-L-glutamyl amino acid + an N-terminal L-alpha-aminoacyl-[peptide] [RHEA:23904]
  an S-substituted glutathione + H2O = an S-substituted L-cysteinylglycine + L-glutamate [RHEA:59468]
